One subsystem of EMBL GEMs Planktothrix agardhii NIVA CYA 126 8, a genome-scale metabolic model of Planktothrix agardhii NIVA CYA 126 8: 19 reactions and 17 genes.
The model file names no subsystems; reactions are grouped by the subsystem or pathway that their identifiers have in BiGG, VMH, KEGG or MetaCyc, so a group may be only a fragment of its pathway.

reaction | equation | compartment | EC | gene rule | PMID
3-hydroxyisobutyryl-CoA hydrolase | H2O + (S)-3-Hydroxyisobutyryl-CoA -> CoA + H+ + 3-Hydroxy-2-methylpropanoate | cytosol | 3.1.2.4 | - | -
3-hydroxyisobutyrate dehydrogenase | NAD+ + 3-Hydroxy-2-methylpropanoate -> H+ + NADH + (S)-Methylmalonate semialdehyde | cytosol | 1.1.1.35 | NMG88_RS20585 [WP_042156436_1] | -
Acyl CoA dehydrogenase  isobutyryl CoA | O2 + 2 Isobutyryl-CoA -> 2 H2O + 2 2-Methylprop-2-enoyl-CoA | cytosol | 1.3.99.2 | - | -
Dihydroxy-acid dehydratase (2,3-dihydroxy-3-methylbutanoate) | (R)-2,3-Dihydroxy-3-methylbutanoate -> 3-Methyl-2-oxobutanoate + H2O | cytosol | 4.2.1.9 | NMG88_RS14230 [WP_042154552_1] or ilvD [WP_042154977_1] | -
2-isopropylmalate synthase | 3-Methyl-2-oxobutanoate + Acetyl-CoA + H2O -> 3-Carboxy-3-hydroxy-4-methylpentanoate + CoA + H+ | cytosol | 2.3.3.13 | NMG88_RS08225 [WP_026797078_1] or WP_042151533.1 | -
2-isopropylmalate hydratase | 2-Isopropylmaleate + H2O <-> 3-Carboxy-3-hydroxy-4-methylpentanoate | cytosol | 4.2.1.33 | (WP_027250039.1 and WP_042154394.1) or (WP_042156037.1 and WP_042156279.1) | -
Valine transaminase | 2-Oxoglutarate + L-Valine <-> 3-Methyl-2-oxobutanoate + L-Glutamate | cytosol | 2.6.1.6 | NMG88_RS11600 [WP_042155167_1] | -
Valine-pyruvate aminotransferase | 3-Methyl-2-oxobutanoate + L-Alanine -> Pyruvate + L-Valine | cytosol | 2.6.1.66 | NMG88_RS19620 [WP_042156126_1] | -
2-aceto-2-hydroxybutanoate synthase | 2-Oxobutanoate + H+ + Pyruvate -> (S)-2-Aceto-2-hydroxybutanoate + CO2 | cytosol | 2.2.1.6 | ilvN [WP_026786440_1] and ilvB [WP_026787161_1] and NMG88_RS04740 [WP_042152254_1] | -
Ketol-acid reductoisomerase (2-Acetolactate) | (S)-2-Aceto-2-hydroxybutanoate + H+ + NADPH <-> (R)-2,3-Dihydroxy-3-methylpentanoate + NADP+ | cytosol | 1.1.1.86 | ilvC [WP_042153740_1] | -
Dihydroxy-acid dehydratase (2,3-dihydroxy-3-methylpentanoate) | (R)-2,3-Dihydroxy-3-methylpentanoate -> (S)-3-Methyl-2-oxopentanoate + H2O | cytosol | 4.2.1.9 | NMG88_RS14230 [WP_042154552_1] or ilvD [WP_042154977_1] | -
Isoleucine transaminase | 2-Oxoglutarate + L-Isoleucine <-> (S)-3-Methyl-2-oxopentanoate + L-Glutamate | cytosol | 2.6.1.42 | NMG88_RS11600 [WP_042155167_1] | -
Leucine transaminase | 2-Oxoglutarate + L-Leucine <-> 4-Methyl-2-oxopentanoate + L-Glutamate | cytosol | 2.6.1.67 | NMG88_RS11600 [WP_042155167_1] | -
Acetolactate synthase | H+ + 2 Pyruvate -> (S)-2-Acetolactate + CO2 | cytosol | 2.2.1.6 | ilvN [WP_026786440_1] and ilvB [WP_026787161_1] and NMG88_RS04740 [WP_042152254_1] | -
Ketol-acid reductoisomerase (2,3-dihydroxy-3-methylbutanoate) | (R)-2,3-Dihydroxy-3-methylbutanoate + NADP+ <-> (S)-2-Acetolactate + H+ + NADPH | cytosol | 1.1.1.86 | ilvC [WP_042153740_1] | -
3-isopropylmalate dehydrogenase | 3-Carboxy-2-hydroxy-4-methylpentanoate + NAD+ -> 3-Carboxy-4-methyl-2-oxopentanoate + H+ + NADH | cytosol | 1.1.1.85 | leuB [WP_042156736_1] | -
2-Oxo-4-methyl-3-carboxypentanoate decarboxylation | 3-Carboxy-4-methyl-2-oxopentanoate + H+ -> 4-Methyl-2-oxopentanoate + CO2 | cytosol | 1.1.1.85 | none (spontaneous) | -
3-isopropylmalate dehydratase | 3-Carboxy-2-hydroxy-4-methylpentanoate <-> 2-Isopropylmaleate + H2O | cytosol | 4.2.1.33 | (WP_027250039.1 and WP_042154394.1) or (WP_042156037.1 and WP_042156279.1) | -
L-threonine deaminase | L-Threonine -> 2-Oxobutanoate + Ammonium | cytosol | 4.3.1.19 | WP_042156066.1 | -

Subsystem: Valine, leucine, and isoleucine metabolism